Wybutosine-tRNA(Phe) biosynthesis in Syncephalastrum racemosum

Class: tRNA modification. Proteins placed by automatic annotation (unreviewed entries).

Member: tRNA 4-demethylwyosine synthase (AdoMet-dependent) (EC 4.1.3.44). Genes: BCR43DRAFT_433251 (A0A1X2HQ39)
  N(1)-methylguanosine(37) in tRNA(Phe) + pyruvate + S-adenosyl-L-methionine = 4-demethylwyosine(37) in tRNA(Phe) + 5'-deoxyadenosine + L-methionine + CO2 + H2O [RHEA:36347]
